Organism: Pseudobythopirellula maris. Proteins placed by automatic annotation (unreviewed entries).

Sub-pathway: 2-oxobutanoate from pyruvate
Step 1 of 3: (R)-citramalate synthase (EC 2.3.3.21). Genes: leuA_1 (Mal64_17830, A0A5C5ZLH5)
  pyruvate + acetyl-CoA + H2O = (3R)-citramalate + CoA + H(+) [RHEA:19045]

Sub-pathway: L-isoleucine from 2-oxobutanoate
Step 1 of 4: acetolactate synthase (EC 2.2.1.6). Genes: ilvH (Mal64_16440, A0A5C5ZMF3), ilvB1 (Mal64_15450, A0A5C5ZVE4)
  2 pyruvate + H(+) = (2S)-2-acetolactate + CO2 [RHEA:25249]
Step 2 of 4: ketol-acid reductoisomerase (NADP(+)) (EC 1.1.1.86); ketol-acid reductoisomerase [NAD(P)(+)] (EC 1.1.1.383). Genes: ilvC (Mal64_16430, A0A5C5ZM55)
  (2R)-2,3-dihydroxy-3-methylbutanoate + NADP(+) = (2S)-2-acetolactate + NADPH + H(+) [RHEA:22068]
  (2R,3R)-2,3-dihydroxy-3-methylpentanoate + NADP(+) = (S)-2-ethyl-2-hydroxy-3-oxobutanoate + NADPH + H(+) [RHEA:13493]
Step 3 of 4: dihydroxy-acid dehydratase (EC 4.2.1.9). Genes: ilvD_1 (Mal64_03340, A0A5C5ZQX1)
  (2R,3R)-2,3-dihydroxy-3-methylpentanoate = (S)-3-methyl-2-oxopentanoate + H2O [RHEA:27694]
  (2R)-2,3-dihydroxy-3-methylbutanoate = 3-methyl-2-oxobutanoate + H2O [RHEA:24809]
Step 4 of 4: branched-chain-amino-acid transaminase (EC 2.6.1.42). Genes: ilvE_2 (Mal64_20220, A0A5C5ZMA8)
  L-isoleucine + 2-oxoglutarate = (S)-3-methyl-2-oxopentanoate + L-glutamate [RHEA:24801]
  L-valine + 2-oxoglutarate = 3-methyl-2-oxobutanoate + L-glutamate [RHEA:24813]
  L-leucine + 2-oxoglutarate = 4-methyl-2-oxopentanoate + L-glutamate [RHEA:18321]

Pathway: L-isoleucine biosynthesis (amino-acid biosynthesis) in Pseudobythopirellula maris.
